One subsystem of EMBL GEMs Chlorogloeopsis fritschii PCC 6912, a genome-scale metabolic model of Chlorogloeopsis fritschii PCC 6912: 3 reactions and 4 genes.
The model file names no subsystems; reactions are grouped by the subsystem or pathway that their identifiers have in BiGG, VMH, KEGG or MetaCyc, so a group may be only a fragment of its pathway.

1. ACP1 FMN, EC 3.1.3.2
   FMN + H2O → Phosphate + Riboflavin  (cytosol)
   Genes: WP_016876237.1

2. GTP cyclohydrolase II
   GTP + 3 H2O → Formate + 2 H+ + Diphosphate + 2 5 Diamino 6 hydroxy 4 5 phosphoribosylamino pyrimidine  (cytosol)
   Genes: WP_016875164.1 or WP_016876340.1

3. Diaminohydroxyphosphoribosylaminopyrimidine deaminase
   H+ + H2O + 2 5 Diamino 6 hydroxy 4 5 phosphoribosylamino pyrimidine → 5-Amino-6-(5'-phosphoribosylamino)uracil + Ammonium  (cytosol)
   Genes: WP_016879078.1

Genes: WP_016876237.1, WP_016879078.1, WP_016875164.1, WP_016876340.1

Subsystem: Riboflavin metabolism